Organism: Methanothermobacter marburgensis str. Marburg. Proteins placed by automatic annotation (unreviewed entries).

Sub-pathway: L-tryptophan from chorismate
Step 5 of 5: tryptophan synthase (EC 4.2.1.20). Genes: trpB (MTBMA_c00590, D9PTX1)
  (1S,2R)-1-C-(indol-3-yl)glycerol 3-phosphate + L-serine = D-glyceraldehyde 3-phosphate + L-tryptophan + H2O [RHEA:10532]

Pathway: L-tryptophan biosynthesis (amino-acid biosynthesis) in Methanothermobacter marburgensis str. Marburg.
